Organism: Muricoccus nepalensis. Proteins placed by automatic annotation (unreviewed entries).

Sub-pathway: (R)-lactate from methylglyoxal
Step 1 of 2: lactoylglutathione lyase (EC 4.4.1.5). Genes: gloA (EAH89_01360, A0A502GH92)
  (R)-S-lactoylglutathione = methylglyoxal + glutathione [RHEA:19069]
Step 2 of 2: hydroxyacylglutathione hydrolase (EC 3.1.2.6). Genes: gloB (EAH89_21010, A0A502FJK6)
  an S-(2-hydroxyacyl)glutathione + H2O = a 2-hydroxy carboxylate + glutathione + H(+) [RHEA:21864]

Pathway: methylglyoxal degradation (secondary metabolite metabolism) in Muricoccus nepalensis.
